Protein glycosylation in Oryctes borbonicus

Class: Protein modification. Proteins placed by automatic annotation (unreviewed entries).

Member: alpha-1,3-mannosyl-glycoprotein 2-beta-N-acetylglucosaminyltransferase (EC 2.4.1.101). Genes: AMK59_4564 (A0A0T6B8T5)
  N(4)-(alpha-D-Man-(1->3)-[alpha-D-Man-(1->3)-[alpha-D-Man-(1->6)]-alpha-D-Man-(1->6)]-beta-D-Man-(1->4)-beta-D-GlcNAc-(1->4)-beta-D-GlcNAc)-L-asparaginyl-[protein] (N-glucan mannose isomer 5A1,2) + UDP-N-acetyl-alpha-D-glucosamine = N(4)-{beta-D-GlcNAc-(1->2)-alpha-D-Man-(1->3)-[alpha-D-Man-(1->3)-[alpha-D-Man-(1->6)]-alpha-D-Man-(1->6)]-beta-D-Man-(1->4)-beta-D-GlcNAc-(1->4)-beta-D-GlcNAc}-L-asparaginyl-[protein] + UDP + H(+) [RHEA:11456]
Member: alpha-1,6-mannosyl-glycoprotein 2-beta-N-acetylglucosaminyltransferase (EC 2.4.1.143). Genes: AMK59_1483 (A0A0T6BBG0)
  an N(4)-{beta-D-GlcNAc-(1->2)-alpha-D-Man-(1->3)-[alpha-D-Man-(1->6)]-beta-D-Man-(1->4)-beta-D-GlcNAc-(1->4)-beta-D-GlcNAc}-L-asparaginyl-[protein] + UDP-N-acetyl-alpha-D-glucosamine = N(4)-{beta-D-GlcNAc-(1->2)-alpha-D-Man-(1->3)-[beta-D-GlcNAc-(1->2)-alpha-D-Man-(1->6)]-beta-D-Man-(1->4)-beta-D-GlcNAc-(1->4)-beta-D-GlcNAc}-L-asparaginyl-[protein] + UDP + H(+) [RHEA:12941]
Member: UDP-N-acetylglucosamine--dolichyl-phosphate N-acetylglucosaminephosphotransferase (EC 2.7.8.15). Genes: AMK59_3944 (A0A0T6B9F7)
  a di-trans,poly-cis-dolichyl phosphate + UDP-N-acetyl-alpha-D-glucosamine = an N-acetyl-alpha-D-glucosaminyl-diphospho-di-trans,poly-cis-dolichol + UMP [RHEA:13289]
Member: dolichyldiphosphatase (EC 3.6.1.43). Genes: AMK59_1106 (A0A0T6BCW4)
  a di-trans,poly-cis-dolichyl diphosphate + H2O = a di-trans,poly-cis-dolichyl phosphate + phosphate + H(+) [RHEA:14385]
Member: dolichyl-phosphate-mannose--protein mannosyltransferase (EC 2.4.1.109). Genes: AMK59_4367 (A0A0T6B9B0)
  a di-trans,poly-cis-dolichyl beta-D-mannosyl phosphate + L-seryl-[protein] = 3-O-(alpha-D-mannosyl)-L-seryl-[protein] + a di-trans,poly-cis-dolichyl phosphate + H(+) [RHEA:17377]
  a di-trans,poly-cis-dolichyl beta-D-mannosyl phosphate + L-threonyl-[protein] = 3-O-(alpha-D-mannosyl)-L-threonyl-[protein] + a di-trans,poly-cis-dolichyl phosphate + H(+) [RHEA:53396]
Member: dolichyl-phosphate beta-D-mannosyltransferase (EC 2.4.1.83). Genes: AMK59_8399 (A0A0T6AXQ0)
  a di-trans,poly-cis-dolichyl phosphate + GDP-alpha-D-mannose = a di-trans,poly-cis-dolichyl beta-D-mannosyl phosphate + GDP [RHEA:21184]
Member: dolichyl-diphosphooligosaccharide--protein glycotransferase (EC 2.4.99.18). Genes: AMK59_4923 (A0A0T6B154), AMK59_4924 (A0A0T6B1F9)
  a di-trans,poly-cis-dolichyl diphosphooligosaccharide + L-asparaginyl-[protein] = N(4)-(oligosaccharide-(1->4)-N-acetyl-beta-D-glucosaminyl-(1->4)-N-acetyl-beta-D-glucosaminyl)-L-asparaginyl-[protein] + a di-trans,poly-cis-dolichyl diphosphate + H(+) [RHEA:22980]
Member: galactosylgalactosylxylosylprotein 3-beta-glucuronosyltransferase (EC 2.4.1.135). Genes: AMK59_3772 (A0A0T6B7Q0)
  3-O-(beta-D-galactosyl-(1->3)-beta-D-galactosyl-(1->4)-beta-D-xylosyl)-L-seryl-[protein] + UDP-alpha-D-glucuronate = 3-O-(beta-D-GlcA-(1->3)-beta-D-Gal-(1->3)-beta-D-Gal-(1->4)-beta-D-Xyl)-L-seryl-[protein] + UDP + H(+) [RHEA:24168]
Member: GDP-Man:Man3GlcNAc2-PP-dolichol alpha-1,2-mannosyltransferase (EC 2.4.1.131). Genes: AMK59_8724 (A0A0T6AZ82)
  an alpha-D-Man-(1->3)-[alpha-D-Man-(1->6)]-beta-D-Man-(1->4)-beta-D-GlcNAc-(1->4)-alpha-D-GlcNAc-diphospho-di-trans,poly-cis-dolichol + 2 GDP-alpha-D-mannose = an alpha-D-Man-(1->2)-alpha-D-Man-(1->2)-alpha-D-Man-(1->3)-[alpha-D-Man-(1->6)]-beta-D-Man-(1->4)-beta-D-GlcNAc-(1->4)-alpha-D-GlcNAc-diphospho-di-trans,poly-cis-dolichol + 2 GDP + 2 H(+) [RHEA:29523]
Member: dolichyl-P-Man:Man7GlcNAc2-PP-dolichol alpha-1,6-mannosyltransferase (EC 2.4.1.260). Genes: AMK59_2511 (A0A0T6BEW4), AMK59_704 (A0A0T6BFH7)
  an alpha-D-Man-(1->2)-alpha-D-Man-(1->2)-alpha-D-Man-(1->3)-[alpha-D-Man-(1->2)-alpha-D-Man-(1->3)-alpha-D-Man-(1->6)]-beta-D-Man-(1->4)-beta-D-GlcNAc-(1->4)-alpha-D-GlcNAc-diphospho-di-trans,poly-cis-dolichol + a di-trans,poly-cis-dolichyl beta-D-mannosyl phosphate = an alpha-D-Man-(1->2)-alpha-D-Man-(1->2)-alpha-D-Man-(1->3)-[alpha-D-Man-(1->2)-alpha-D-Man-(1->3)-[alpha-D-Man-(1->6)]-alpha-D-Man-(1->6)]-beta-D-Man-(1->4)-beta-D-GlcNAc-(1->4)-alpha-D-GlcNAc-diphospho-di-trans,poly-cis-dolichol + a di-trans,poly-cis-dolichyl phosphate + H(+) [RHEA:29535]
Member. Genes: AMK59_5414 (A0A0T6B158)
  3-O-[beta-D-Xyl-(1->4)-Rib-ol-P-Rib-ol-P-3-beta-D-GalNAc-(1->3)-beta-D-GlcNAc-(1->4)-(O-6-P-alpha-D-Man)]-Thr-[protein] + UDP-alpha-D-glucuronate = 3-O-[beta-D-GlcA-(1->3)-beta-D-Xyl-(1->4)-Rib-ol-P-Rib-ol-P-3-beta-D-GalNAc-(1->3)-beta-D-GlcNAc-(1->4)-(O-6-P-alpha-D-Man)]-Thr-[protein] + UDP + H(+) [RHEA:46860]
Member: polypeptide N-acetylgalactosaminyltransferase (EC 2.4.1.41). Genes: AMK59_2922 (A0A0T6BBG3)
  L-threonyl-[protein] + UDP-N-acetyl-alpha-D-galactosamine = a 3-O-[N-acetyl-alpha-D-galactosaminyl]-L-threonyl-[protein] + UDP + H(+) [RHEA:52424]
  L-seryl-[protein] + UDP-N-acetyl-alpha-D-galactosamine = a 3-O-[N-acetyl-alpha-D-galactosaminyl]-L-seryl-[protein] + UDP + H(+) [RHEA:23956]
Member: ditrans,polycis-polyprenyl diphosphate synthase [(2E,6E)-farnesyl diphosphate specific] (EC 2.5.1.87). Genes: AMK59_8314 (A0A0T6AVJ8)
  n isopentenyl diphosphate + (2E,6E)-farnesyl diphosphate = a di-trans,poly-cis-polyprenyl diphosphate + n diphosphate [RHEA:53008]
Member: dolichyl-phosphate-mannose--protein mannosyltransferase (EC 2.4.1.109). Genes: AMK59_2027 (A0A0T6BBD0)
  a di-trans,poly-cis-dolichyl beta-D-mannosyl phosphate + L-threonyl-[protein] = 3-O-(alpha-D-mannosyl)-L-threonyl-[protein] + a di-trans,poly-cis-dolichyl phosphate + H(+) [RHEA:53396]
  a di-trans,poly-cis-dolichyl beta-D-mannosyl phosphate + L-seryl-[protein] = 3-O-(alpha-D-mannosyl)-L-seryl-[protein] + a di-trans,poly-cis-dolichyl phosphate + H(+) [RHEA:17377]
Member: peptide-O-fucosyltransferase (EC 2.4.1.221). Genes: AMK59_3118 (A0A0T6B4I9)
  L-threonyl-[protein] + GDP-beta-L-fucose = 3-O-(alpha-L-fucosyl)-L-threonyl-[protein] + GDP + H(+) [RHEA:70491]
  L-seryl-[protein] + GDP-beta-L-fucose = 3-O-(alpha-L-fucosyl)-L-seryl-[protein] + GDP + H(+) [RHEA:63644]
Other members. Genes: AMK59_7158 (A0A0T6AVY3), AMK59_8502 (A0A0T6AX45), AMK59_6377 (A0A0T6AY51), AMK59_4986 (A0A0T6B172), AMK59_4964 (A0A0T6B294), AMK59_5101 (A0A0T6B2X3), AMK59_4664 (A0A0T6B639), AMK59_4844 (A0A0T6B727), AMK59_1919 (A0A0T6BAN3), AMK59_890 (A0A0T6BBM4), AMK59_1871 (A0A0T6BCI2), AMK59_1158 (A0A0T6BD12), AMK59_2963 (A0A0T6BGA4)
